NAD(+) biosynthesis in Ornithobacterium rhinotracheale DSM 15997

Class: Cofactor biosynthesis. Proteins placed by automatic annotation (unreviewed entries).

Sub-pathway: nicotinate D-ribonucleotide from nicotinate
Step 1 of 1: nicotinate phosphoribosyltransferase (EC 6.3.4.21). Genes: pncB (Ornrh_2087, I4A2N5)
  5-phospho-alpha-D-ribose 1-diphosphate + nicotinate + ATP + H2O = nicotinate beta-D-ribonucleotide + ADP + phosphate + diphosphate [RHEA:36163]

Sub-pathway: deamido-NAD(+) from nicotinate D-ribonucleotide
Step 1 of 1: nicotinate-nucleotide adenylyltransferase (EC 2.7.7.18). Genes: nadD (Ornrh_1809, I4A1X5)
  nicotinate beta-D-ribonucleotide + ATP + H(+) = deamido-NAD(+) + diphosphate [RHEA:22860]

Sub-pathway: NAD(+) from deamido-NAD(+) (ammonia route)
Step 1 of 1: NAD(+) synthase (EC 6.3.1.5). Genes: Ornrh_0404 (I3ZY27)
  deamido-NAD(+) + NH4(+) + ATP = AMP + diphosphate + NAD(+) + H(+) [RHEA:21188]
